A KEGG organism pathway
Organism: Candidatus Blochmannia ocreatus (nom. nud.) (Prokaryotes > Bacteria > Enterobacteria > Blochmanniella)
Genes are placed on KEGG's reference pathway by orthology. The organism may not use every step.

Interactions and regulation (reference wiring, genes placed by orthology):
- Key: -> activation, -| inhibition, => induced expression, =| repressed expression, --- binding, -+- dissociation, ..> indirect effect, -/- lost interaction, ... state change.
- lpxA -> KDO2-lipid A

Genes:
- M9405_00285: N-acetylmuramoyl-L-alanine amidase [K01448; EC 3.5.1.28]
- dsbA (M9405_03055): thiol:disulfide interchange protein DsbA [K03673; EC 1.8.4.15]
- lpxA (M9405_01320): acyl-ACP--UDP-N-acetylglucosamine O-acyltransferase [K00677; EC 2.3.1.129]

Name of this pathway: Cationic antimicrobial peptide (CAMP) resistance - Candidatus Blochmannia ocreatus (nom. nud.)
KEGG pathway bocr01503
Class: Human Diseases > Drug resistance: antimicrobial

Cationic antimicrobial peptides (CAMPs) play an important role in host defense against microbial infection and are key components of the innate immune response. These are found among all classes of life ranging from prokaryotes to humans. In addition to the natural peptides, thousands of synthetic variants have been produced. CAMPs weaken the integrity of the bacterial inner and outer membranes and subsequently kill bacterial cells. On the other hand, bacteria have developed a number of mechanisms against CAMPs. These resistance mechanisms include decreased affinity to CAMPs by substitution of anionic cell surface constituents with cationic molecules; biosynthesis and crosslinking of cell envelope components; external trapping mechanisms that bind or neutralize the CAMPs by direct secretion of proteins, or the release of CAMPs binding molecules from the host cell surface; membrane efflux pumps; and production of peptidases.
